Carbohydrates and related molecules in Desulfovibrio inopinatus DSM 10711
Subsystem of EMBL GEMs Desulfovibrio inopinatus DSM 10711, a genome-scale metabolic model of Desulfovibrio inopinatus DSM 10711. It holds 4 reactions and 2 genes.
The model file names no subsystems; reactions are grouped by the subsystem or pathway that their identifiers have in BiGG, VMH, KEGG or MetaCyc, so a group may be only a fragment of its pathway.

1. FORAMD, EC 3.5.1.49
   H2O + Formamide -> Formate + Ammonium  (cytosol)
   Genes: WP_084448348.1

2. Glyoxalate carboligase, EC 4.1.1.47
   2 Glyoxylate + H+ -> CO2 + 2 Hydroxy 3 oxopropanoate  (cytosol)

3. 2 hydroxy 3 oxopropionate reductase  NAD, EC 1.1.1, 1.1.1.60
   (R)-Glycerate + NAD+ <-> H+ + NADH + 2 Hydroxy 3 oxopropanoate  (cytosol)
   Genes: WP_027184173.1

4. Inositol catabolic reactions  lumped
   ATP + 2-Inosose -> ADP + Dihydroxyacetone phosphate + 2 H+ + Malonate semialdehyde  (cytosol)